Pathway: Carbapenem biosynthesis - Dermabacter hominis
KEGG pathway dhm00332
Organism: Dermabacter hominis (Prokaryotes > Bacteria > Actinomycetota > Dermabacter)
The steps and any description are KEGG's general ones. This genome's genes are matched to them by orthology.
Class: Metabolism > Biosynthesis of other secondary metabolites

Reactions
* L-Glutamate => L-Glutamyl 5-phosphate. ATP + L-Glutamate <=> ADP + L-Glutamyl 5-phosphate (R00239, EC 2.7.2.11). Catalysed by glutamate 5-kinase: proB (CYJ49_010185).
* L-Glutamyl 5-phosphate => L-Glutamate 5-semialdehyde. L-Glutamate 5-semialdehyde + Orthophosphate + NADP+ <=> L-Glutamyl 5-phosphate + NADPH + H+ (R03313, EC 1.2.1.41). Catalysed by glutamate-5-semialdehyde dehydrogenase: CYJ49_010190.
